MapMan bin: Protein modification > lipidation > Cys-linked prenylation > type-I protein prenyltransferase heterodimer > subunit alpha
Species: Trochodendron aralioides
Database: MapMan bin assignment (PLAZA 5.0)
Identifier: 18.3.2.1.1
Parent bin: Protein modification > lipidation > Cys-linked prenylation > type-I protein prenyltransferase heterodimer

Genes assigned to this bin (1):
- TAR633G0878
